KDO(2)-lipid A biosynthesis in Pseudooceanicola albus

Class: Glycolipid biosynthesis. Proteins placed by automatic annotation (unreviewed entries).

Other members. Genes: acpP (GR170_23660, A0A6L7G9X4)
